MapMan bin: Protein biosynthesis > ribosome biogenesis > small ribosomal subunit (SSU) > SSU proteome > component RPS14
Species: Marchantia polymorpha
Database: MapMan bin assignment (PLAZA 5.0)
Identifier: 17.1.3.1.15
Parent bin: Protein biosynthesis > ribosome biogenesis > small ribosomal subunit (SSU) > SSU proteome

Genes assigned to this bin (2):
- Mapoly0012s0116
- Mapoly0008s0132
